UDP-N-acetyl-alpha-D-glucosamine biosynthesis in Camarhynchus parvulus

Class: Nucleotide-sugar biosynthesis. Proteins placed by automatic annotation (unreviewed entries).

Sub-pathway: N-acetyl-alpha-D-glucosamine 1-phosphate from alpha-D-glucosamine 6-phosphate (route I)
Step 1 of 2: glucosamine-phosphate N-acetyltransferase (EC 2.3.1.4). Genes: GNPNAT1 (A0A8C3N8B6)
  D-glucosamine 6-phosphate + acetyl-CoA = N-acetyl-D-glucosamine 6-phosphate + CoA + H(+) [RHEA:10292]
Step 2 of 2: phosphoacetylglucosamine mutase (EC 5.4.2.3). Genes: PGM3 (A0A8C3NG30)
  N-acetyl-alpha-D-glucosamine 1-phosphate = N-acetyl-D-glucosamine 6-phosphate [RHEA:23804]

Sub-pathway: alpha-D-glucosamine 6-phosphate from D-fructose 6-phosphate
Step 1 of 1: glutamine--fructose-6-phosphate transaminase (isomerizing) (EC 2.6.1.16). Genes: GFPT1 (A0A8C3MV18), GFPT2 (A0A8C3N0T8)
  D-fructose 6-phosphate + L-glutamine = D-glucosamine 6-phosphate + L-glutamate [RHEA:13237]
